L-methionine biosynthesis via de novo pathway in Paraphaeosphaeria sporulosa

Class: Amino-acid biosynthesis. Proteins placed by automatic annotation (unreviewed entries).

Sub-pathway: L-homoserine from L-aspartate
Step 2 of 3: aspartate-semialdehyde dehydrogenase (EC 1.2.1.11). Genes: CC84DRAFT_1193877 (A0A177CSB3)
  L-aspartate 4-semialdehyde + phosphate + NADP(+) = 4-phospho-L-aspartate + NADPH + H(+) [RHEA:24284]
Step 3 of 3: homoserine dehydrogenase (EC 1.1.1.3). Genes: CC84DRAFT_1162099 (A0A177CMK7)
  L-homoserine + NADP(+) = L-aspartate 4-semialdehyde + NADPH + H(+) [RHEA:15761]

Not placed at a step:
Other members. Genes: CC84DRAFT_1088288 (A0A177CKB2)
